Chromatin organisation > nucleosome remodeling > ISWI chromatin remodeling complexes > ISWI-CRA complex > component ARID5
Ceratophyllum demersum, MapMan bin assignment (PLAZA 5.0)

Identifier: 12.4.2.3.2
Parent bin: Chromatin organisation > nucleosome remodeling > ISWI chromatin remodeling complexes > ISWI-CRA complex

Genes assigned to this bin (3):
- CDE04G3533
- CDE06G0638
- CDE06G2764
